A KEGG organism pathway
Organism: Halorientalis sp. IM1011 (Prokaryotes > Archaea > Methanobacteriota > Halorientalis)
Projected from a reference pathway through KEGG orthologs, so not all of it need apply to this organism.

## Reaction sequence 1 (genes listed for only part of it)
(1) CO2 + D-Ribulose 1,5-bisphosphate => 3-Phospho-D-glycerate. D-Ribulose 1,5-bisphosphate + CO2 + H2O <=> 2 3-Phospho-D-glycerate (R00024, EC 4.1.1.39). Catalysed by ribulose-bisphosphate carboxylase large chain: BV210_01295.
(2) 3-Phospho-D-glycerate => 3-Phospho-D-glyceroyl phosphate. ATP + 3-Phospho-D-glycerate <=> ADP + 3-Phospho-D-glyceroyl phosphate (R01512, EC 2.7.2.3). Catalysed by phosphoglycerate kinase: BV210_14825.
(3) 3-Phospho-D-glyceroyl phosphate => D-Glyceraldehyde 3-phosphate. D-Glyceraldehyde 3-phosphate + Orthophosphate + NAD+ <=> 3-Phospho-D-glyceroyl phosphate + NADH + H+ (R01061, EC 1.2.1.59). Catalysed by glyceraldehyde-3-phosphate dehydrogenase (NAD(P)+) (phosphorylating): BV210_06795. Alternatively: D-Glyceraldehyde 3-phosphate + Orthophosphate + NADP+ <=> 3-Phospho-D-glyceroyl phosphate + NADPH + H+ (R01063, EC 1.2.1.59). Catalysed by glyceraldehyde-3-phosphate dehydrogenase (NAD(P)+) (phosphorylating): BV210_06795.
(4) D-Glyceraldehyde 3-phosphate <=> Glycerone phosphate (R01015, EC 5.3.1.1). Catalysed by triosephosphate isomerase (TIM): BV210_00200.
(5) D-Glyceraldehyde 3-phosphate + Glycerone phosphate => D-Fructose 1,6-bisphosphate. D-Fructose 1,6-bisphosphate <=> Glycerone phosphate + D-Glyceraldehyde 3-phosphate (R01068, EC 4.1.2.13). Catalysed by fructose-bisphosphate aldolase, class I: BV210_16890.
(6) D-Fructose 1,6-bisphosphate => D-Fructose 6-phosphate. D-Fructose 1,6-bisphosphate + H2O <=> D-Fructose 6-phosphate + Orthophosphate (R00762, EC 3.1.3.11). Catalysed by fructose-1,6-bisphosphatase I: BV210_16885.
(7) D-Fructose 6-phosphate + D-Glyceraldehyde 3-phosphate => D-Erythrose 4-phosphate + D-Xylulose 5-phosphate. Reaction R01067. No gene is listed for this step.
(8) D-Erythrose 4-phosphate + Glycerone phosphate => Sedoheptulose 1,7-bisphosphate. Sedoheptulose 1,7-bisphosphate <=> Glycerone phosphate + D-Erythrose 4-phosphate (R01829, EC 4.1.2.13). Catalysed by fructose-bisphosphate aldolase, class I: BV210_16890.
(9) From the product of step 7: D-Erythrose 4-phosphate + D-Fructose 6-phosphate => Sedoheptulose 7-phosphate + D-Glyceraldehyde 3-phosphate. Reaction R08575. No gene is listed for this step.
(10) From the product of step 8: Sedoheptulose 1,7-bisphosphate => Sedoheptulose 7-phosphate. Reaction R01845. No gene is listed for this step.
(11) Sedoheptulose 7-phosphate + D-Glyceraldehyde 3-phosphate => D-Ribose 5-phosphate + D-Xylulose 5-phosphate. Reaction R01641. No gene is listed for this step.
(12) D-Ribose 5-phosphate <=> D-Ribulose 5-phosphate (R01056, EC 5.3.1.6). Catalysed by ribose 5-phosphate isomerase A: BV210_09715.
(13) From the product of step 11: D-Xylulose 5-phosphate => D-Ribulose 5-phosphate. Reaction R01529. No gene is listed for this step.
(14) D-Ribulose 5-phosphate => D-Ribulose 1,5-bisphosphate. Reaction R01523. No gene is listed for this step.

## Further reactions
  Oxaloacetate => (S)-Malate. (S)-Malate + NAD+ <=> Oxaloacetate + NADH + H+ (R00342, EC 1.1.1.37). Catalysed by malate dehydrogenase: BV210_08680.
  Oxaloacetate => Phosphoenolpyruvate. ATP + Oxaloacetate <=> ADP + Phosphoenolpyruvate + CO2 (R00341, EC 4.1.1.49). Catalysed by phosphoenolpyruvate carboxykinase (ATP): BV210_11845.
  (S)-Malate <=> Pyruvate + CO2. (S)-Malate + NADP+ <=> Pyruvate + CO2 + NADPH + H+ (R00216, EC 1.1.1.40). Catalysed by malate dehydrogenase (oxaloacetate-decarboxylating)(NADP+): BV210_00110, BV210_13940.

This pathway is Carbon fixation in photosynthetic organisms - Halorientalis sp. IM1011.
KEGG pathway hali00710
Class: Metabolism > Energy metabolism
